One subsystem of EMBL GEMs Aquifex aeolicus VF5, a genome-scale metabolic model of Aquifex aeolicus VF5: 5 reactions.
The model file names no subsystems; reactions are grouped by the subsystem or pathway that their identifiers have in BiGG, VMH, KEGG or MetaCyc, so a group may be only a fragment of its pathway.

1. Palmitoyl CoA desaturase  n C160CoA   n C161CoA, EC 1.14.19.1
   H+ + NADPH + O2 + Palmitoyl-CoA (n-C16:0CoA) → 2 H2O + Hexadecenoyl-CoA (n-C16:1CoA) + NADP+  (cytosol)

2. Fatty acid oxidation (tetradecanoate)
   ATP + 7 CoA + 6 FAD + 6 H2O + 6 NAD+ + Tetradecanoate (n-C14:0) → 7 Acetyl-CoA + AMP + 6 FADH2 + 6 H+ + 6 NADH + Diphosphate  (cytosol)

3. FAO10
   ATP + 9 CoA + 7 FAD + 8 H2O + 8 NAD+ + Octadecenoate (n-C18:1) → 9 Acetyl-CoA + AMP + 7 FADH2 + 8 H+ + 8 NADH + Diphosphate  (cytosol)

4. FAO11
   ATP + 8 CoA + 6 FAD + 7 H2O + Hexadecenoate (n-C16:1) + 7 NAD+ → 8 Acetyl-CoA + AMP + 6 FADH2 + 7 H+ + 7 NADH + Diphosphate  (cytosol)

5. Fatty acid oxidation (octadecanoate)
   ATP + 9 CoA + 8 FAD + 8 H2O + 8 NAD+ + Octadecanoate (n-C18:0) → 9 Acetyl-CoA + AMP + 8 FADH2 + 8 H+ + 8 NADH + Diphosphate  (cytosol)

Subsystem: Fatty Acid Metabolism